One subsystem of 38626 (GEMsforTrophicLevels), a genome-scale metabolic model of Phascolarctos cinereus: 10 reactions and 178 genes.

1. HMR_3975, EC 3.6.1.1
   H2O + PPi -> H+ + 2 Pi  (endoplasmic reticulum)
   Genes: PPA2 or PRUNE1 or PPA1 or LHPP
   Evidence: PMID 10542310, 16300924

2. HMR_3977, EC 3.6.1.1
   H2O + PPi -> H+ + 2 Pi  (cytosol)
   Genes: PPA2 or PRUNE1 or PPA1 or LHPP
   Evidence: PMID 10542310, 16300924

3. HMR_3979, EC 3.6.1.1
   H2O + PPi -> H+ + 2 Pi  (peroxisome)
   Genes: PPA2 or PRUNE1 or PPA1 or LHPP
   Evidence: PMID 10542310, 16300924

4. HMR_6911, EC 1.5.5.1
   FADH2 + ubiquinone <-> FAD + ubiquinol  (mitochondria)
   Genes: ETFA or ETFB or SDHC or ETFDH

5. HMR_6912, EC 3.6.1.1
   H2O + PPi -> H+ + 2 Pi  (mitochondria)
   Genes: PPA2 or PRUNE1 or PPA1 or LHPP
   Evidence: PMID 10542310, 16300924

6. HMR_6916, EC 3.6.1.3, 3.6.1.5, 3.6.3.1, 3.6.3.10, 3.6.3.14, 3.6.3.8, 3.6.3.9, 3.6.4.3, 3.6.4.4, 3.6.4.6, 3.6.4.12, 3.6.4.13
   ADP [mitochondria] + Pi [mitochondria] + 3 H+ [inner mitochondria] -> ATP [mitochondria] + 2 H+ [mitochondria] + H2O [mitochondria]
   Genes: (ATP5MC2 or ENSPCIG00000012949) and (ATP5MC3 or ENSPCIG00000035353) and (ATP5PF or LOC110213720 or ENSPCIG00000025235) and (LOC110193273 or ENSPCIG00000011997) and (ATP5MK or ENSPCIG00000010677 or LOC110203541 or LOC110218793) and (ENSPCIG00000030944 or ENSPCIG00000031808 or ENSPCIG00000034588 or ENSPCIG00000035651 or ENSPCIG00000035830 or ENSPCIG00000035872 or ENSPCIG00000035962 or ATP6 or ENSPCIG00000036729 or ENSPCIG00000036932 or ENSPCIG00000037119) and (ENSPCIG00000006039 or ATP5MF) and (ATP5PO or ENSPCIG00000017479 or ENSPCIG00000035985) and ATP5F1E and ATP5PD and ATP5F1D and ATP5MC1 and ENSPCIG00000014396 and ATP5F1C and ATP5F1B and ENSPCIG00000018225 and ATP5MJ and ATP5PB
   Evidence: PMID 2687158

7. HMR_6921, EC 1.6.5.3
   5 H+ [mitochondria] + NADH [mitochondria] + ubiquinone [mitochondria] -> NAD+ [mitochondria] + ubiquinol [mitochondria] + 4 H+ [inner mitochondria]
   Genes: (ENSPCIG00000004956 or NDUFAB1) and (NDUFV3 or ENSPCIG00000010160) and (ENSPCIG00000023865 or NDUFS5) and (ENSPCIG00000005934 or NDUFA3 or ENSPCIG00000014998) and (ENSPCIG00000026577 or NDUFA11) and (ENSPCIG00000002823 or ENSPCIG00000010471) and (ENSPCIG00000000769 or ENSPCIG00000032917 or LOC110204385) and (ENSPCIG00000022790 or ENSPCIG00000030738) and (LOC110214946 or ENSPCIG00000008033 or ENSPCIG00000029880 or ENSPCIG00000037019) and (ENSPCIG00000031398 or ENSPCIG00000031549 or ENSPCIG00000032093 or ENSPCIG00000032478 or ENSPCIG00000032596 or ENSPCIG00000032959 or ENSPCIG00000033039 or ENSPCIG00000033659 or ENSPCIG00000033737 or ENSPCIG00000035136 or ENSPCIG00000036254 or ENSPCIG00000036978 or ND1 or ENSPCIG00000037135) and (ENSPCIG00000031452 or ENSPCIG00000031596 or ENSPCIG00000032058 or ENSPCIG00000032830 or ENSPCIG00000033272 or ENSPCIG00000033612 or ENSPCIG00000035289 or ENSPCIG00000035359 or ENSPCIG00000035549 or ENSPCIG00000035645 or ENSPCIG00000035743 or ND4L or ENSPCIG00000037447) and (ENSPCIG00000002464 or ENSPCIG00000028567 or ENSPCIG00000034284 or ENSPCIG00000036146) and (LOC110218388 or NDUFB3) and (ENSPCIG00000028917 or LOC110196432 or ENSPCIG00000032445) and (ENSPCIG00000006114 or ENSPCIG00000010633 or ENSPCIG00000015441 or LOC110198744 or ENSPCIG00000033251) and (ENSPCIG00000031436 or NDUFB5) and (NDUFS6 or ENSPCIG00000014057 or LOC110198946) and (ENSPCIG00000010295 or ENSPCIG00000022341) and NDUFB8 and NDUFS1 and NDUFS7 and NDUFA12 and NDUFA9 and NDUFB2 and NDUFS3 and NDUFA2 and NDUFB4 and NDUFS4 and NDUFS2 and NDUFA10 and NDUFB10 and NDUFV1 and NDUFS8 and NDUFA13 and NDUFB9 and NDUFA8 and NDUFB7 and ND5 and ND3 and ND6 and ND4 and NDUFC2 and NDUFB6 and ND2
   Evidence: PMID 8443209

8. HMR_6914, EC 1.9.3.1
   4 ferrocytochrome C [mitochondria] + 8 H+ [mitochondria] + O2 [mitochondria] -> 4 ferricytochrome C [mitochondria] + 2 H2O [mitochondria] + 4 H+ [inner mitochondria]
   Genes: (ENSPCIG00000017426 or ENSPCIG00000032149 or ENSPCIG00000036127) and (ENSPCIG00000000060 or COX7A2) and (COX7C or ENSPCIG00000024112) and (ENSPCIG00000004728 or COX5B or LOC110221912) and (LOC110202034 or LOC110202023) and COX4I1 and ENSPCIG00000008225 and ENSPCIG00000013081 and COX6B1 and ENSPCIG00000016936 and COX7B and COX1 and COX2 and COX3 and COX6A2 and ENSPCIG00000034259
   Evidence: PMID 3030416

9. HMR_6918, EC 1.10.2.2
   2 ferricytochrome C [mitochondria] + 2 H+ [mitochondria] + ubiquinol [mitochondria] -> 2 ferrocytochrome C [mitochondria] + ubiquinone [mitochondria] + 4 H+ [inner mitochondria]
   Genes: (ENSPCIG00000011856 or UQCRC1) and (LOC110196927 or UQCRB) and (ENSPCIG00000002778 or UQCR10) and ENSPCIG00000000300 and UQCRC2 and CYC1 and UQCRFS1 and ENSPCIG00000036278 and CYTB
   Evidence: PMID 459885

10. CYOOm3i
   4 ferrocytochrome C [mitochondria] + 7.92 H+ [mitochondria] + O2 [mitochondria] -> 4 ferricytochrome C [mitochondria] + 1.96 H2O [mitochondria] + 0.02 O2- [mitochondria] + 4 H+ [inner mitochondria]
   Genes: (ENSPCIG00000017426 or ENSPCIG00000032149 or ENSPCIG00000036127) and (ENSPCIG00000000060 or COX7A2) and (COX7C or ENSPCIG00000024112) and (ENSPCIG00000004728 or COX5B or LOC110221912) and (LOC110202034 or LOC110202023) and COX4I1 and ENSPCIG00000008225 and ENSPCIG00000013081 and COX6B1 and ENSPCIG00000016936 and COX7B and COX1 and COX2 and COX3 and COX6A2 and ENSPCIG00000034259

Genes: PPA2, PRUNE1, PPA1, LHPP, ETFA, ETFB, SDHC, ETFDH, ENSPCIG00000017426, ENSPCIG00000032149, ENSPCIG00000036127, ENSPCIG00000000060, COX7A2, COX7C, ENSPCIG00000024112, ENSPCIG00000004728, COX5B, LOC110221912, LOC110202034, LOC110202023, COX4I1, ENSPCIG00000008225, ENSPCIG00000013081, COX6B1, ENSPCIG00000016936, COX7B, COX1, COX2, COX3, COX6A2, ENSPCIG00000034259, ATP5MC2, ENSPCIG00000012949, ATP5MC3, ENSPCIG00000035353, ATP5PF, LOC110213720, ENSPCIG00000025235, LOC110193273, ENSPCIG00000011997, ATP5MK, ENSPCIG00000010677, LOC110203541, LOC110218793, ENSPCIG00000030944, ENSPCIG00000031808, ENSPCIG00000034588, ENSPCIG00000035651, ENSPCIG00000035830, ENSPCIG00000035872, ENSPCIG00000035962, ATP6, ENSPCIG00000036729, ENSPCIG00000036932, ENSPCIG00000037119, ENSPCIG00000006039, ATP5MF, ATP5PO, ENSPCIG00000017479, ENSPCIG00000035985, ATP5F1E, ATP5PD, ATP5F1D, ATP5MC1, ENSPCIG00000014396, ATP5F1C, ATP5F1B, ENSPCIG00000018225, ATP5MJ, ATP5PB, ENSPCIG00000011856, UQCRC1, LOC110196927, UQCRB, ENSPCIG00000002778, UQCR10, ENSPCIG00000000300, UQCRC2, CYC1, UQCRFS1, ENSPCIG00000036278, CYTB, ENSPCIG00000004956, NDUFAB1, NDUFV3, ENSPCIG00000010160, ENSPCIG00000023865, NDUFS5, ENSPCIG00000005934, NDUFA3, ENSPCIG00000014998, ENSPCIG00000026577, NDUFA11, ENSPCIG00000002823, ENSPCIG00000010471, ENSPCIG00000000769, ENSPCIG00000032917, LOC110204385, ENSPCIG00000022790, ENSPCIG00000030738, LOC110214946, ENSPCIG00000008033, ENSPCIG00000029880, ENSPCIG00000037019, ENSPCIG00000031398, ENSPCIG00000031549, ENSPCIG00000032093, ENSPCIG00000032478, ENSPCIG00000032596, ENSPCIG00000032959, ENSPCIG00000033039, ENSPCIG00000033659, ENSPCIG00000033737, ENSPCIG00000035136, ENSPCIG00000036254, ENSPCIG00000036978, ND1, ENSPCIG00000037135, ENSPCIG00000031452, ENSPCIG00000031596, ENSPCIG00000032058, ENSPCIG00000032830, ENSPCIG00000033272, ENSPCIG00000033612, ENSPCIG00000035289, ENSPCIG00000035359, ENSPCIG00000035549, ENSPCIG00000035645, ENSPCIG00000035743, ND4L, ENSPCIG00000037447, ENSPCIG00000002464, ENSPCIG00000028567, ENSPCIG00000034284, ENSPCIG00000036146, LOC110218388, NDUFB3, ENSPCIG00000028917, LOC110196432, ENSPCIG00000032445, ENSPCIG00000006114, ENSPCIG00000010633, ENSPCIG00000015441, LOC110198744, ENSPCIG00000033251, ENSPCIG00000031436, NDUFB5, NDUFS6, ENSPCIG00000014057, LOC110198946, ENSPCIG00000010295, ENSPCIG00000022341, NDUFB8, NDUFS1, NDUFS7, NDUFA12, NDUFA9, NDUFB2, NDUFS3, NDUFA2, NDUFB4, NDUFS4, NDUFS2, NDUFA10, NDUFB10, NDUFV1, NDUFS8, NDUFA13, NDUFB9, NDUFA8, NDUFB7, ND5, ND3, ND6, ND4, NDUFC2, NDUFB6, ND2

Subsystem: Oxidative phosphorylation